Organism: Cellulophaga fucicola. Proteins placed by automatic annotation (unreviewed entries).

Member: N-acetylmuramic acid 6-phosphate etherase (EC 4.2.1.126). Genes: murQ (SAMN05660313_01015, A0A1K1MX39)
  N-acetyl-D-muramate 6-phosphate + H2O = N-acetyl-D-glucosamine 6-phosphate + (R)-lactate [RHEA:26410]

Pathway: N-acetylmuramate degradation (amino-sugar metabolism) in Cellulophaga fucicola.
